Organism: Chlamydomonas reinhardtii
Source: MapMan bin assignment (PLAZA 5.0)

Homocysteine (2):
CHLRE_10g455650v5, CHLRE_06g250902v5

MapMan bin: Amino acid metabolism > biosynthesis > aspartate family > aspartate-derived amino acids > methionine > S-methylmethionine cycle
Identifier: 4.1.2.2.6.3
Parent bin: Amino acid metabolism > biosynthesis > aspartate family > aspartate-derived amino acids > methionine
Child terms with annotated genes: Amino acid metabolism > biosynthesis > aspartate family > aspartate-derived amino acids > methionine > S-methylmethionine cycle > homocysteine S-methyltransferase (2)
